A KEGG organism pathway
Organism: Trypanosoma brucei brucei (Eukaryotes > Protists > Euglenozoa > Kinetoplasts)
Genes are placed on KEGG's reference pathway by orthology. The organism may not use every step.

Interactions and regulation (reference wiring, genes placed by orthology)
Key: -> activation, -| inhibition, => induced expression, =| repressed expression, --- binding, -+- dissociation, ..> indirect effect, -/- lost interaction, ... state change.
Tb927.8.6450 [ICP] -| Tb927.6.1020 [CPB] group (Tb927.6.1020 [CPB], Tb927.6.960 [CPB], Tb927.6.1040 [CPB], Tb927.6.970 [CPB], Tb927.6.1000 [CPB], Tb927.6.990 [CPB], Tb927.6.980 [CPB], Tb927.6.1050 [CPB], Tb927.6.1060 [CPB], Tb927.6.1010 [CPB], Tb927.6.1030 [CPB])

Genes
Tb09.354.0060: variant surface glycoprotein [K14473]
Tb927.6.5550: variant surface glycoprotein (VSG, atypical), putative [K14473]
Tb11.v4.0040: variant surface glycoprotein [K14473]
Tb927.6.5370: variant surface glycoprotein (VSG), putative [K14473]
Tb09.244.1580: variant surface glycoprotein [K14473]
Tb09.160.0110: variant surface glycoprotein [K14473]
Tb927.4.5580: variant surface glycoprotein (VSG, atypical), putative [K14473]
Tb11.v4.0016: variant surface glycoprotein [K14473]
Tb11.v4.0070: variant surface glycoprotein [K14473]
Tb927.5.5080: variant surface glycoprotein (VSG), putative [K14473]
Tb927.7.6540: variant surface glycoprotein (VSG, atypical), putative [K14473]
Tb10.v4.0025: variant surface glycoprotein (VSG), putative [K14473]
Tb927.5.4840: variant surface glycoprotein (VSG, atypical), putative [K14473]
Tb09.244.1000: variant surface glycoprotein [K14473]
Tb927.3.180: variant surface glycoprotein (VSG, atypical), putative [K14473]
Tb927.3.370: variant surface glycoprotein (VSG, atypical), putative [K14473]
Tb11.51.0005: variant surface glycoprotein [K14473]
Tb10.v4.0024: variant surface glycoprotein (VSG), putative [K14473]
Tb11.21.0004: variant surface glycoprotein [K14473]
Tb11.57.0035: variant surface glycoprotein [K14473]
Tb09.v4.0005: variant surface glycoprotein [K14473]
Tb927.5.4770: variant surface glycoprotein (VSG), putative [K14473]
Tb09.160.0260: variant surface glycoprotein [K14473]
Tb11.35.0001: variant surface glycoprotein [K14473]
Tb927.5.230: variant surface glycoprotein (VSG, atypical), putative [K14473]
Tb927.5.5240: variant surface glycoprotein (VSG), putative [K14473]
Tb10.v4.0031: variant surface glycoprotein (VSG), putative [K14473]
Tb11.24.0007: variant surface glycoprotein [K14473]
Tb927.5.5210: variant surface glycoprotein (VSG, atypical), putative [K14473]
Tb09.244.0200: variant surface glycoprotein [K14473]
Tb11.13.0004: variant surface glycoprotein [K14473]
Tb927.3.150: variant surface glycoprotein (VSG), putative [K14473]
Tb09.142.0230: variant surface glycoprotein [K14473]
Tb11.43.0001: variant surface glycoprotein [K14473]
Tb11.v4.0036: variant surface glycoprotein [K14473]
Tb09.244.1740: variant surface glycoprotein [K14473]
Tb11.24.0012: variant surface glycoprotein [K14473]
Tb11.57.0052: variant surface glycoprotein [K14473]
Tb927.3.210: variant surface glycoprotein (VSG, atypical), putative [K14473]
Tb11.38.0003: variant surface glycoprotein [K14473]
Tb09.244.1410: variant surface glycoprotein [K14473]
Tb09.354.0180: variant surface glycoprotein [K14473]
Tb09.244.1600: variant surface glycoprotein [K14473]
Tb927.4.5560: variant surface glycoprotein (VSG), putative [K14473]
Tb11.v4.0050: variant surface glycoprotein [K14473]
Tb11.v4.0038: variant surface glycoprotein [K14473]
Tb927.5.5050: variant surface glycoprotein (VSG, atypical), putative [K14473]
Tb11.v4.0034: variant surface glycoprotein [K14473]
Tb11.14.0015: variant surface glycoprotein [K14473]
Tb11.24.0011: variant surface glycoprotein [K14473]
TB927.1.5330: variant surface glycoprotein (VSG, atypical), putative [K14473]
Tb11.v4.0068: variant surface glycoprotein [K14473]
Tb927.3.340: variant surface glycoprotein (VSG), putative [K14473]
Tb11.v4.0035: variant surface glycoprotein [K14473]
Tb927.8.460: variant surface glycoprotein (VSG, atypical), putative [K14473]
Tb927.8.130: variant surface glycoprotein (VSG, atypical), putative [K14473]
Tb927.5.4950: variant surface glycoprotein (VSG, atypical), putative [K14473]
TB927.1.05: variant surface glycoprotein (VSG), putative [K14473]
Tb09.244.0470: variant surface glycoprotein [K14473]
Tb11.v4.0058: variant surface glycoprotein [K14473]
Tb927.6.5260: variant surface glycoprotein (VSG), putative [K14473]
Tb11.38.0005: variant surface glycoprotein [K14473]
Tb11.v4.0033: variant surface glycoprotein [K14473]
Tb09.142.0240: variant surface glycoprotein [K14473]
Tb11.09.0005: variant surface glycoprotein [K14473]
Tb11.v4.0067: variant surface glycoprotein [K14473]
Tb927.6.5740: variant surface glycoprotein (VSG, atypical), putative [K14473]
Tb09.244.1830: variant surface glycoprotein [K14473]
Tb927.3.440: variant surface glycoprotein (VSG), putative [K14473]
Tb11.57.0024: variant surface glycoprotein [K14473]
Tb09.354.0090: variant surface glycoprotein [K14473]
Tb10.v4.0001: variant surface glycoprotein (VSG) [K14473]
Tb927.5.4730: variant surface glycoprotein (VSG, atypical), putative [K14473]
Tb927.8.170: variant surface glycoprotein (VSG, atypical), putative [K14473]
Tb927.7.6500: variant surface glycoprotein (VSG), putative [K14473]
Tb927.7.100: variant surface glycoprotein (VSG), putative [K14473]
Tb11.16.0001: variant surface glycoprotein [K14473]
Tb11.38.0007: variant surface glycoprotein [K14473]
Tb11.v4.0010: variant surface glycoprotein [K14473]
Tb927.4.5530: variant surface glycoprotein (VSG), putative [K14473]
Tb11.v4.0051: variant surface glycoprotein [K14473]
Tb927.4.5700: variant surface glycoprotein (VSG, atypical), putative [K14473]
Tb11.57.0019: variant surface glycoprotein [K14473]
Tb09.v4.0004: variant surface glycoprotein [K14473]
Tb11.14.0019: variant surface glycoprotein [K14473]
Tb09.142.0100: variant surface glycoprotein [K14473]
Tb09.244.0640: variant surface glycoprotein [K14473]
TB927.1.5300: variant surface glycoprotein (VSG), putative [K14473]
Tb11.09.0003: variant surface glycoprotein [K14473]
Tb11.14.0007: variant surface glycoprotein [K14473]
Tb927.2.6410: variant surface glycoprotein (VSG, atypical), putative [K14473]
Tb11.16.0003: variant surface glycoprotein [K14473]
Tb927.6.5450: variant surface glycoprotein (VSG, atypical), putative [K14473]
Tb09.v4.0001: variant surface glycoprotein [K14473]
Tb927.4.5460: variant surface glycoprotein (VSG), putative [K14473]
Tb11.v4.0063: variant surface glycoprotein [K14473]
Tb927.3.490: variant surface glycoprotein (VSG), putative [K14473]
Tb11.14.0008: variant surface glycoprotein [K14473]
Tb927.4.5420: variant surface glycoprotein (VSG, atypical), putative [K14473]
Tb11.v4.0021: variant surface glycoprotein [K14473]
Tb927.4.5430: variant surface glycoprotein (VSG, atypical), putative [K14473]
Tb09.160.0280: variant surface glycoprotein [K14473]
Tb09.244.1790: variant surface glycoprotein [K14473]
Tb927.4.5400: variant surface glycoprotein (VSG, atypical), putative [K14473]
Tb11.v4.0029: variant surface glycoprotein [K14473]
Tb11.57.0084: variant surface glycoprotein [K14473]
Tb11.v4.0065: variant surface glycoprotein [K14473]
Tb927.4.5410: variant surface glycoprotein (VSG, atypical), putative [K14473]
Tb927.5.4690: variant surface glycoprotein (VSG, atypical), putative [K14473]
Tb927.6.5240: variant surface glycoprotein (VSG, atypical), putative [K14473]
Tb09.244.0050: variant surface glycoprotein [K14473]
Tb927.5.4670: variant surface glycoprotein (VSG, atypical), putative [K14473]
Tb11.16.0002: variant surface glycoprotein [K14473]
Tb09.244.0250: variant surface glycoprotein [K14473]
Tb927.5.4810: variant surface glycoprotein (VSG, atypical), putative [K14473]
Tb927.3.190: variant surface glycoprotein (VSG), putative [K14473]
Tb11.v4.0015: variant surface glycoprotein [K14473]
Tb09.244.0910: variant surface glycoprotein [K14473]
Tb09.160.0160: variant surface glycoprotein [K14473]
Tb09.244.1570: variant surface glycoprotein [K14473]
Tb10.70.0480: trypanin [K14474]
Tb11.02.5310: major surface protease A, putative [K01404; EC 3.4.24.36]
Tb11.02.5610: Gp63-1 surface protease homolog, putative [K01404; EC 3.4.24.36]
Tb927.8.1610: major surface protease gp63, putative [K01404; EC 3.4.24.36]
Tb11.12.0006: major surface protease Gp63 [K01404; EC 3.4.24.36]
Tb927.8.1630: major surface protease gp63, putative [K01404; EC 3.4.24.36]
Tb927.8.1640: major surface protease gp63, putative [K01404; EC 3.4.24.36]
Tb10.70.5290: major surface protease GP63 [K01404; EC 3.4.24.36]
Tb11.02.5630: Gp63-1 surface protease homolog, putative [K01404; EC 3.4.24.36]
Tb11.02.5640: Gp63-1 surface protease homolog, putative [K01404; EC 3.4.24.36]
Tb927.8.1620: major surface protease gp63, putative [K01404; EC 3.4.24.36]
Tb927.7.190: thimet oligopeptidase A, putative [K01392; EC 3.4.24.15]
Tb11.52.0003: oligopeptidase b [K01354; EC 3.4.21.83]
Tb927.6.1020: cysteine peptidase precursor [K13537; EC 3.4.22.-]
Tb927.6.960: cysteine peptidase precursor [K13537; EC 3.4.22.-]
Tb927.6.1040: cysteine peptidase precursor [K13537; EC 3.4.22.-]
Tb927.6.970: cysteine peptidase precursor [K13537; EC 3.4.22.-]
Tb927.6.1000: cysteine peptidase precursor [K13537; EC 3.4.22.-]
Tb927.6.990: cysteine peptidase precursor [K13537; EC 3.4.22.-]
Tb927.6.980: cysteine peptidase precursor [K13537; EC 3.4.22.-]
Tb927.6.1050: cysteine peptidase precursor [K13537; EC 3.4.22.-]
Tb927.6.1060: cysteine peptidase precursor [K13537; EC 3.4.22.-]
Tb927.6.1010: cysteine peptidase precursor [K13537; EC 3.4.22.-]
Tb927.6.1030: cysteine peptidase precursor [K13537; EC 3.4.22.-]
Tb927.8.6450: inhibitor of cysteine peptidase [K14475]
Tb927.6.440: hypothetical protein [K14478]
Tb10.6k15.0030: EP2 procyclin [K14479]
Tb927.6.520: EP3-2 procyclin [K14479]
Tb10.6k15.0020: EP1 procyclin precursor [K14479]
Tb927.6.450: EP3-2 procyclin [K14479]
Tb927.6.480: EP3-2 procyclin [K14479]

The pathway described above: African trypanosomiasis - Trypanosoma brucei brucei
KEGG pathway tbr05143
Class: Human Diseases > Infectious disease: parasitic

Trypanosoma brucei, the parasite responsible for African trypanosomiasis (sleeping sickness), are spread by the tsetse fly in sub-Saharan Africa. The parasites are able to pass through the blood-brain barrier and cause neurological damage by inducing cytokines like TNF alpha, IFN gamma, and IL1. These cytokines and other metabolites such as nitric oxide and somnogenic prostaglandin D2 disturb circadian rhythms in patients with African trypanosomiasis.
